Selenocompound metabolism - Spiroplasma corruscae
KEGG pathway scou00450
Organism: Spiroplasma corruscae (Prokaryotes > Bacteria > Mycoplasmatota > Spiroplasma)
Genes are placed on KEGG's reference pathway by orthology. The organism may not use every step.
Class: Metabolism > Metabolism of other amino acids

## Reactions
  L-Selenocysteine => L-Alanine + Hydrogen selenide. L-Selenocysteine + Reduced acceptor <=> Hydrogen selenide + L-Alanine + Acceptor (R03599, EC 4.4.1.16). Catalysed by cysteine desulfurase / selenocysteine lyase: sufS (SCORR_v1c02110).
  L-Selenomethionine => Selenomethionyl-tRNA(Met). ATP + L-Selenomethionine + tRNA(Met) <=> AMP + Diphosphate + Selenomethionyl-tRNA(Met) (R04773, EC 6.1.1.10). Catalysed by methionyl-tRNA synthetase: metS (SCORR_v1c09820).
  Selenite => Hydrogen selenide. Hydrogen selenide + 3 NADP+ + 3 H2O <=> Selenite + 3 NADPH + 5 H+ (R03596, EC 1.8.1.9). Catalysed by thioredoxin reductase (NADPH): trxB (SCORR_v1c00620).
  Methylselenic acid => Methaneselenol. 2 NADPH + 2 H+ + Methylselenic acid <=> 2 NADP+ + 2 H2O + Methaneselenol (R09372, EC 1.8.1.9). Catalysed by thioredoxin reductase (NADPH): trxB.
